KBase model GCF_000021805.1: Riboflavin metabolism
Organism: Rippkaea orientalis PCC 8801
9 reactions and 6 genes.
The model file names no subsystems; reactions are grouped by the subsystem or pathway that their identifiers have in BiGG, VMH, KEGG or MetaCyc, so a group may be only a fragment of its pathway.

- D-Ribulose5-phosphate -> Formate + H+ + 3-4-dihydroxy-2-butanone4-phosphate in the cytosol. D-ribulose 5-phosphate formate-lyase (L-3,4-dihydroxybutan-2-one 4-phosphate-forming) (EC 4.1.99.12), encoded by PCC8801_RS16745. KEGG R07281.
- 4--1-D-Ribitylamino-5-aminouracil + 3-4-dihydroxy-2-butanone4-phosphate <-> 2 H2O + Phosphate + H+ + 6-7-Dimethyl-8--1-D-ribityllumazine in the cytosol. 5-amino-6-(D-ribitylamino)uracil butanedionetransferase (EC 2.5.1.78), encoded by PCC8801_RS12075. KEGG R04457.
- H+ + 2 6-7-Dimethyl-8--1-D-ribityllumazine -> Riboflavin + 4--1-D-Ribitylamino-5-aminouracil in the cytosol. 6,7-Dimethyl-8-(1-D-ribityl)lumazine:6,7-dimethyl-8-(1-D-ribityl)lumazine 2,3-butanediyltransferase (EC 2.5.1.9), encoded by PCC8801_RS05960. KEGG R00066.
- ATP + Riboflavin <-> ADP + FMN + H+ in the cytosol. ATP:riboflavin 5'-phosphotransferase (EC 2.7.1.26), encoded by PCC8801_RS10150. KEGG R00549.
- ATP + FMN -> PPi + FAD in the cytosol. ATP:FMN adenylyltransferase (EC 2.7.7.2), encoded by PCC8801_RS10150. KEGG R00161.
- 3 H2O + GTP -> PPi + Formate + 3 H+ + 2,5-Diamino-6-(5'-phosphoribosylamino)-4-pyrimidineone in the cytosol. GTP 7,8-8,9-dihydrolase (diphosphate-forming) (EC 3.5.4.25), encoded by PCC8801_RS16745. KEGG R00425.
- H2O + H+ + 2,5-Diamino-6-(5'-phosphoribosylamino)-4-pyrimidineone -> NH3 + 5-Amino-6--5-phosphoribosylaminouracil in the cytosol. 2,5-Diamino-6-hydroxy-4-(5-phosphoribosylamino)-pyrimidine 2-aminohydrolase (EC 3.5.4.26), encoded by PCC8801_RS02680 and PCC8801_RS06010. KEGG R03459.
- NADP + 5-Amino-6--5-phosphoribitylaminouracil <-> NADPH + H+ + 5-Amino-6--5-phosphoribosylaminouracil in the cytosol. 5-amino-6-(5-phosphoribitylamino)uracil:NADP+ 1'-oxidoreductase (EC 1.1.1.193), encoded by PCC8801_RS02680 and PCC8801_RS06010. KEGG R03458.
- H2O + 5-Amino-6--5-phosphoribitylaminouracil -> Phosphate + 4--1-D-Ribitylamino-5-aminouracil in the cytosol. pyrimidine phosphatase (EC 3.1.3.-, 3.1.3.104), no gene assigned. KEGG R07280.